IMP biosynthesis via de novo pathway in Dinoponera quadriceps

Class: Purine metabolism. Proteins placed by automatic annotation (unreviewed entries).

Sub-pathway: 5-amino-1-(5-phospho-D-ribosyl)imidazole from N(2)-formyl-N(1)-(5-phospho-D-ribosyl)glycinamide
Step 1 of 2: phosphoribosylformylglycinamidine synthase (EC 6.3.5.3). Genes: LOC106741662 (A0A6P3WUP5)
  N(2)-formyl-N(1)-(5-phospho-beta-D-ribosyl)glycinamide + L-glutamine + ATP + H2O = 2-formamido-N(1)-(5-O-phospho-beta-D-ribosyl)acetamidine + L-glutamate + ADP + phosphate + H(+) [RHEA:17129]
Step 2 of 2: phosphoribosylformylglycinamidine cyclo-ligase (EC 6.3.3.1); phosphoribosylamine--glycine ligase (EC 6.3.4.13); phosphoribosylglycinamide formyltransferase 1 (EC 2.1.2.2). Genes: LOC106746782 (A0A6P3XMS9)
  2-formamido-N(1)-(5-O-phospho-beta-D-ribosyl)acetamidine + ATP = 5-amino-1-(5-phospho-beta-D-ribosyl)imidazole + ADP + phosphate + H(+) [RHEA:23032]
  5-phospho-beta-D-ribosylamine + glycine + ATP = N(1)-(5-phospho-beta-D-ribosyl)glycinamide + ADP + phosphate + H(+) [RHEA:17453]
  N(1)-(5-phospho-beta-D-ribosyl)glycinamide + (6R)-10-formyltetrahydrofolate = N(2)-formyl-N(1)-(5-phospho-beta-D-ribosyl)glycinamide + (6S)-5,6,7,8-tetrahydrofolate + H(+) [RHEA:15053]

Sub-pathway: 5-amino-1-(5-phospho-D-ribosyl)imidazole-4-carboxamide from 5-amino-1-(5-phospho-D-ribosyl)imidazole-4-carboxylate
Step 2 of 2: adenylosuccinate lyase (EC 4.3.2.2). Genes: LOC106748088 (A0A6P3XV47)
  (2S)-2-[5-amino-1-(5-phospho-beta-D-ribosyl)imidazole-4-carboxamido]succinate = 5-amino-1-(5-phospho-beta-D-ribosyl)imidazole-4-carboxamide + fumarate [RHEA:23920]
  N(6)-(1,2-dicarboxyethyl)-AMP = fumarate + AMP [RHEA:16853]

Sub-pathway: IMP from 5-formamido-1-(5-phospho-D-ribosyl)imidazole-4-carboxamide
Step 1 of 1: IMP cyclohydrolase (EC 3.5.4.10); phosphoribosylaminoimidazolecarboxamide formyltransferase (EC 2.1.2.3). Genes: LOC106745111 (A0A6P3XC42)
  IMP + H2O = 5-formamido-1-(5-phospho-D-ribosyl)imidazole-4-carboxamide [RHEA:18445]
  (6R)-10-formyltetrahydrofolate + 5-amino-1-(5-phospho-beta-D-ribosyl)imidazole-4-carboxamide = 5-formamido-1-(5-phospho-D-ribosyl)imidazole-4-carboxamide + (6S)-5,6,7,8-tetrahydrofolate [RHEA:22192]
  10-formyldihydrofolate + 5-amino-1-(5-phospho-beta-D-ribosyl)imidazole-4-carboxamide = 5-formamido-1-(5-phospho-D-ribosyl)imidazole-4-carboxamide + 7,8-dihydrofolate [RHEA:59144]

Sub-pathway: N(1)-(5-phospho-D-ribosyl)glycinamide from 5-phospho-alpha-D-ribose 1-diphosphate
Step 1 of 2: amidophosphoribosyltransferase (EC 2.4.2.14). Genes: LOC106746183 (A0A6P3XHL0)
  5-phospho-beta-D-ribosylamine + L-glutamate + diphosphate = 5-phospho-alpha-D-ribose 1-diphosphate + L-glutamine + H2O [RHEA:14905]

Not placed at a step:
Other members. Genes: LOC106746186 (A0A6P3XID0), LOC106746782 (A0A6P3XLH7)
